# Lipoic acid metabolism - Bacillus nitratireducens
KEGG pathway bnt00785
Organism: Bacillus nitratireducens (Prokaryotes > Bacteria > Bacilli > Bacillus)
Genes are placed on KEGG's reference pathway by orthology. The organism may not use every step.
Class: Metabolism > Metabolism of cofactors and vitamins

## Pyruvate oxidation, pyruvate => acetyl-CoA (module M00307, complete in this genome)
Step 1: Pyruvate + Thiamin diphosphate => 2-(alpha-Hydroxyethyl)thiamine diphosphate. Pyruvate + Thiamin diphosphate <=> 2-(alpha-Hydroxyethyl)thiamine diphosphate + CO2 (R00014, EC 1.2.4.1). Catalysed by pyruvate dehydrogenase E1 component subunit alpha: pdhA (GSN03_18795); pyruvate dehydrogenase E1 component subunit beta: pdhB (GSN03_18790).
Step 2: 2-(alpha-Hydroxyethyl)thiamine diphosphate + Enzyme N6-(lipoyl)lysine <=> [Dihydrolipoyllysine-residue acetyltransferase] S-acetyldihydrolipoyllysine + Thiamin diphosphate (R03270, EC 1.2.4.1). Catalysed by pyruvate dehydrogenase E1 component subunit alpha: pdhA; pyruvate dehydrogenase E1 component subunit beta: pdhB.
Step 3: [Dihydrolipoyllysine-residue acetyltransferase] S-acetyldihydrolipoyllysine => Acetyl-CoA + Enzyme N6-(dihydrolipoyl)lysine. Acetyl-CoA + Enzyme N6-(dihydrolipoyl)lysine <=> CoA + [Dihydrolipoyllysine-residue acetyltransferase] S-acetyldihydrolipoyllysine (R02569, EC 2.3.1.12). Catalysed by pyruvate dehydrogenase E2 component (dihydrolipoyllysine-residue acetyltransferase): pdhC (GSN03_18785).
- Alternative to steps 1-3: Pyruvate => Acetyl-CoA. Pyruvate + CoA + NAD+ <=> Acetyl-CoA + CO2 + NADH + H+ (R00209, EC 1.2.1.104). Catalysed by pyruvate dehydrogenase E1 component subunit alpha: pdhA; pyruvate dehydrogenase E1 component subunit beta: pdhB; dihydrolipoyl dehydrogenase: lpdA (GSN03_18780), lpdA (GSN03_19765); pyruvate dehydrogenase E2 component (dihydrolipoyllysine-residue acetyltransferase): pdhC.
Step 4: Enzyme N6-(dihydrolipoyl)lysine <=> Enzyme N6-(lipoyl)lysine. Enzyme N6-(dihydrolipoyl)lysine + NAD+ <=> Enzyme N6-(lipoyl)lysine + NADH + H+ (R07618, EC 1.8.1.4). Catalysed by dihydrolipoyl dehydrogenase: lpdA.

## Glycine cleavage system (module M00621, complete in this genome)
Step 1: Glycine + Lipoylprotein <=> [Protein]-S8-aminomethyldihydrolipoyllysine + CO2 (R03425, EC 1.4.4.2). Catalysed by glycine cleavage system P protein (glycine dehydrogenase) subunit 1: gcvPA (GSN03_20115); glycine cleavage system P protein (glycine dehydrogenase) subunit 2: gcvPB (GSN03_20110).
Step 2: [Protein]-S8-aminomethyldihydrolipoyllysine + Tetrahydrofolate <=> Dihydrolipoylprotein + 5,10-Methylenetetrahydrofolate + Ammonia (R04125, EC 2.1.2.10). Catalysed by glycine cleavage system T protein (aminomethyltransferase): gcvT (GSN03_20120).
Step 3: Dihydrolipoylprotein <=> Lipoylprotein. Dihydrolipoylprotein + NAD+ <=> Lipoylprotein + NADH + H+ (R03815, EC 1.8.1.4). Catalysed by dihydrolipoyl dehydrogenase: lpdA.
Step 4: From the substrate of step 2: Glycine + Tetrahydrofolate => Ammonia + 5,10-Methylenetetrahydrofolate. Glycine + Tetrahydrofolate + NAD+ <=> 5,10-Methylenetetrahydrofolate + Ammonia + CO2 + NADH + H+ (R01221, EC 1.4.1.27). Catalysed by glycine cleavage system P protein (glycine dehydrogenase) subunit 1: gcvPA; glycine cleavage system P protein (glycine dehydrogenase) subunit 2: gcvPB; dihydrolipoyl dehydrogenase: lpdA; glycine cleavage system T protein (aminomethyltransferase): gcvT; glycine cleavage system H protein: gcvH (GSN03_23875).

## Lipoic acid biosynthesis, animals and bacteria, octanoyl-ACP => dihydrolipoyl-H => dihydrolipoyl-E2 (module M00883, complete in this genome)
Step 1: Octanoyl-[acp] => [Glycine cleavage system H]-N6-octanoyl-L-lysine. Octanoyl-[acp] + Glycine cleavage system H <=> [Glycine cleavage system H]-N6-octanoyl-L-lysine + Acyl-carrier protein (R12428, EC 2.3.1.181). Catalysed by lipoyl(octanoyl) transferase: GSN03_20025.
Step 2: [Glycine cleavage system H]-N6-octanoyl-L-lysine => Dihydrolipoylprotein. [Glycine cleavage system H]-N6-octanoyl-L-lysine + [Fe-S] cluster scaffold protein carrying a [4Fe-4S]2+ cluster + 2 S-Adenosyl-L-methionine + 2 Reduced [2Fe-2S] ferredoxin + 8 H+ <=> Dihydrolipoylprotein + [Fe-S] cluster scaffold protein + 2 Hydrogen sulfide + 4 Fe2+ + 2 L-Methionine + 2 5'-Deoxyadenosine + 2 Oxidized [2Fe-2S] ferredoxin (R12424, EC 2.8.1.8). Catalysed by lipoyl synthase: lipA (GSN03_23780).
Step 3: Dihydrolipoylprotein => Enzyme N6-(dihydrolipoyl)lysine. Dihydrolipoylprotein + Lipoyl-carrier protein E2 <=> Glycine cleavage system H + Enzyme N6-(dihydrolipoyl)lysine (R12432, EC 2.3.1.204). Catalysed by lipoyl-[GcvH]:protein N-lipoyltransferase: GSN03_25800.

## Further reactions
- [Lipoyl-carrier protein E2]-N6-octanoyl-L-lysine => Enzyme N6-(dihydrolipoyl)lysine. [Lipoyl-carrier protein E2]-N6-octanoyl-L-lysine + [Fe-S] cluster scaffold protein carrying a [4Fe-4S]2+ cluster + 2 S-Adenosyl-L-methionine + 2 Reduced [2Fe-2S] ferredoxin + 8 H+ <=> Enzyme N6-(dihydrolipoyl)lysine + [Fe-S] cluster scaffold protein + 2 Hydrogen sulfide + 4 Fe2+ + 2 L-Methionine + 2 5'-Deoxyadenosine + 2 Oxidized [2Fe-2S] ferredoxin (R12423, EC 2.8.1.8). Catalysed by lipoyl synthase: lipA.
- Links Enzyme N6-(dihydrolipoyl)lysine + 2-Methylpropanoyl-CoA and [Dihydrolipoyllysine-residue (2-methylpropanoyl)transferase] S-(2-methylpropanoyl)dihydrolipoyllysine. 2-Methylpropanoyl-CoA + Enzyme N6-(dihydrolipoyl)lysine <=> CoA + [Dihydrolipoyllysine-residue (2-methylpropanoyl)transferase] S-(2-methylpropanoyl)dihydrolipoyllysine (R02662, EC 2.3.1.168). Catalysed by 2-oxoisovalerate dehydrogenase E2 component (dihydrolipoyl transacylase): GSN03_19750.
- Links Enzyme N6-(dihydrolipoyl)lysine + (S)-2-Methylbutanoyl-CoA and [Dihydrolipoyllysine-residue (2-methylpropanoyl)transferase] S-(2-methylbutanoyl)dihydrolipoyllysine. (S)-2-Methylbutanoyl-CoA + Enzyme N6-(dihydrolipoyl)lysine <=> CoA + [Dihydrolipoyllysine-residue (2-methylpropanoyl)transferase] S-(2-methylbutanoyl)dihydrolipoyllysine (R03174, EC 2.3.1.168). Catalysed by 2-oxoisovalerate dehydrogenase E2 component (dihydrolipoyl transacylase): GSN03_19750.
- Links Enzyme N6-(dihydrolipoyl)lysine + 3-Methylbutanoyl-CoA and [Dihydrolipoyllysine-residue (2-methylpropanoyl)transferase] S-(3-methylbutanoyl)dihydrolipoyllysine. 3-Methylbutanoyl-CoA + Enzyme N6-(dihydrolipoyl)lysine <=> CoA + [Dihydrolipoyllysine-residue (2-methylpropanoyl)transferase] S-(3-methylbutanoyl)dihydrolipoyllysine (R04097, EC 2.3.1.168). Catalysed by 2-oxoisovalerate dehydrogenase E2 component (dihydrolipoyl transacylase): GSN03_19750.
- 2-Oxoglutarate + Thiamin diphosphate => 3-Carboxy-1-hydroxypropyl-ThPP. 2-Oxoglutarate + Thiamin diphosphate <=> 3-Carboxy-1-hydroxypropyl-ThPP + CO2 (R00621, EC 1.2.4.2). Catalysed by 2-oxoglutarate dehydrogenase E1 component: odhA (GSN03_06415).
- 3-Carboxy-1-hydroxypropyl-ThPP + Enzyme N6-(lipoyl)lysine <=> [Dihydrolipoyllysine-residue succinyltransferase] S-succinyldihydrolipoyllysine + Thiamin diphosphate (R03316, EC 1.2.4.2). Catalysed by 2-oxoglutarate dehydrogenase E1 component: odhA.
- Links Thiamin diphosphate + 3-Methyl-2-oxobutanoic acid and 2-Methyl-1-hydroxypropyl-ThPP. 3-Methyl-2-oxobutanoic acid + Thiamin diphosphate <=> 2-Methyl-1-hydroxypropyl-ThPP + CO2 (R07599, EC 1.2.4.4). Catalysed by 2-oxoisovalerate dehydrogenase E1 component subunit alpha: bfmBAA (GSN03_19760); 2-oxoisovalerate dehydrogenase E1 component subunit beta: bfmBAB (GSN03_19755).
- Links 2-Methyl-1-hydroxypropyl-ThPP + Enzyme N6-(lipoyl)lysine and Thiamin diphosphate + [Dihydrolipoyllysine-residue (2-methylpropanoyl)transferase] S-(2-methylpropanoyl)dihydrolipoyllysine. 2-Methyl-1-hydroxypropyl-ThPP + Enzyme N6-(lipoyl)lysine <=> [Dihydrolipoyllysine-residue (2-methylpropanoyl)transferase] S-(2-methylpropanoyl)dihydrolipoyllysine + Thiamin diphosphate (R07600, EC 1.2.4.4). Catalysed by 2-oxoisovalerate dehydrogenase E1 component subunit alpha: bfmBAA; 2-oxoisovalerate dehydrogenase E1 component subunit beta: bfmBAB.
- Links Thiamin diphosphate + 4-Methyl-2-oxopentanoate and 3-Methyl-1-hydroxybutyl-ThPP. 4-Methyl-2-oxopentanoate + Thiamin diphosphate <=> 3-Methyl-1-hydroxybutyl-ThPP + CO2 (R07601, EC 1.2.4.4). Catalysed by 2-oxoisovalerate dehydrogenase E1 component subunit alpha: bfmBAA; 2-oxoisovalerate dehydrogenase E1 component subunit beta: bfmBAB.
- Links 3-Methyl-1-hydroxybutyl-ThPP + Enzyme N6-(lipoyl)lysine and Thiamin diphosphate + [Dihydrolipoyllysine-residue (2-methylpropanoyl)transferase] S-(3-methylbutanoyl)dihydrolipoyllysine. 3-Methyl-1-hydroxybutyl-ThPP + Enzyme N6-(lipoyl)lysine <=> [Dihydrolipoyllysine-residue (2-methylpropanoyl)transferase] S-(3-methylbutanoyl)dihydrolipoyllysine + Thiamin diphosphate (R07602, EC 1.2.4.4). Catalysed by 2-oxoisovalerate dehydrogenase E1 component subunit alpha: bfmBAA; 2-oxoisovalerate dehydrogenase E1 component subunit beta: bfmBAB.
- Links Thiamin diphosphate + (S)-3-Methyl-2-oxopentanoic acid and 2-Methyl-1-hydroxybutyl-ThPP. (S)-3-Methyl-2-oxopentanoic acid + Thiamin diphosphate <=> 2-Methyl-1-hydroxybutyl-ThPP + CO2 (R07603, EC 1.2.4.4). Catalysed by 2-oxoisovalerate dehydrogenase E1 component subunit alpha: bfmBAA; 2-oxoisovalerate dehydrogenase E1 component subunit beta: bfmBAB.
- Links 2-Methyl-1-hydroxybutyl-ThPP + Enzyme N6-(lipoyl)lysine and Thiamin diphosphate + [Dihydrolipoyllysine-residue (2-methylpropanoyl)transferase] S-(2-methylbutanoyl)dihydrolipoyllysine. 2-Methyl-1-hydroxybutyl-ThPP + Enzyme N6-(lipoyl)lysine <=> [Dihydrolipoyllysine-residue (2-methylpropanoyl)transferase] S-(2-methylbutanoyl)dihydrolipoyllysine + Thiamin diphosphate (R07604, EC 1.2.4.4). Catalysed by 2-oxoisovalerate dehydrogenase E1 component subunit alpha: bfmBAA; 2-oxoisovalerate dehydrogenase E1 component subunit beta: bfmBAB.
- [Dihydrolipoyllysine-residue succinyltransferase] S-glutaryldihydrolipoyllysine => Enzyme N6-(dihydrolipoyl)lysine + Glutaryl-CoA. Glutaryl-CoA + Enzyme N6-(dihydrolipoyl)lysine <=> CoA + [Dihydrolipoyllysine-residue succinyltransferase] S-glutaryldihydrolipoyllysine (R02571, EC 2.3.1.61). Catalysed by 2-oxoglutarate dehydrogenase E2 component (dihydrolipoamide succinyltransferase): odhB (GSN03_06410).
- [Dihydrolipoyllysine-residue succinyltransferase] S-succinyldihydrolipoyllysine => Succinyl-CoA + Enzyme N6-(dihydrolipoyl)lysine. Succinyl-CoA + Enzyme N6-(dihydrolipoyl)lysine <=> CoA + [Dihydrolipoyllysine-residue succinyltransferase] S-succinyldihydrolipoyllysine (R02570, EC 2.3.1.61). Catalysed by 2-oxoglutarate dehydrogenase E2 component (dihydrolipoamide succinyltransferase): odhB.
- (R)-Lipoate => Lipoyl-AMP. ATP + (R)-Lipoate <=> Diphosphate + Lipoyl-AMP (R07770, EC 6.3.1.20). Catalysed by lipoate---protein ligase: GSN03_05680.
- Octanoic acid => [Lipoyl-carrier protein E2]-N6-octanoyl-L-lysine. ATP + Octanoic acid + Lipoyl-carrier protein E2 <=> [Lipoyl-carrier protein E2]-N6-octanoyl-L-lysine + AMP + Diphosphate (R12429, EC 6.3.1.20). Catalysed by lipoate---protein ligase: GSN03_05680.
- (R)-Lipoate => Lipoylprotein. ATP + (R)-Lipoate + Glycine cleavage system H <=> Lipoylprotein + AMP + Diphosphate (R12433, EC 6.3.1.20). Catalysed by lipoate---protein ligase: GSN03_05680.
- Dihydrolipoate => Dihydrolipoyl-AMP. ATP + Dihydrolipoate <=> Dihydrolipoyl-AMP + Diphosphate (R12434). Catalysed by lipoate---protein ligase: GSN03_05680.
- (R)-Lipoate => Enzyme N6-(lipoyl)lysine. ATP + (R)-Lipoate + Lipoyl-carrier protein E2 <=> Enzyme N6-(lipoyl)lysine + AMP + Diphosphate (R12449, EC 6.3.1.20). Catalysed by lipoate---protein ligase: GSN03_05680.

## Modules complete in this genome
- Glycine cleavage system (M00621)
- Pyruvate oxidation, pyruvate => acetyl-CoA (M00307)
- Lipoic acid biosynthesis, animals and bacteria, octanoyl-ACP => dihydrolipoyl-H => dihydrolipoyl-E2 (M00883)
